A KEGG organism pathway
Organism: Ctenocephalides felis (cat flea) (Eukaryotes > Animals > Insects > other Insecta)
The steps and any description are KEGG's general ones. This genome's genes are matched to them by orthology.

[Reactions]
  Phenylpyruvate <=> L-Phenylalanine. L-Phenylalanine + 2-Oxoglutarate <=> Phenylpyruvate + L-Glutamate (R00694, EC 2.6.1.1, 2.6.1.5). Catalysed by tyrosine aminotransferase: 113372367, 113373478, 113373480; aspartate aminotransferase, cytoplasmic: 113363728, 113384722, 113384984; aspartate aminotransferase, mitochondrial: 113367349, Got2 (113371320), 113372736.
  Phenylpyruvate => 2-Hydroxyphenylacetate. Phenylpyruvate + Oxygen <=> 2-Hydroxyphenylacetate + CO2 (R01372, EC 1.13.11.27). Catalysed by 4-hydroxyphenylpyruvate dioxygenase: 113370167, 113371588.
  Phenylacetaldehyde <=> Phenylacetic acid. Phenylacetaldehyde + NAD+ + H2O <=> Phenylacetic acid + NADH + H+ (R02536, EC 1.2.1.5). Catalysed by aldehyde dehydrogenase (NAD(P)+): Aldh-III (113377138).
  Phenylacetaldehyde <=> Phenylacetic acid. Phenylacetaldehyde + NADP+ + H2O <=> Phenylacetic acid + NADPH + H+ (R02537, EC 1.2.1.5). Catalysed by aldehyde dehydrogenase (NAD(P)+): Aldh-III.
  L-Phenylalanine => Phenethylamine. L-Phenylalanine <=> Phenethylamine + CO2 (R00699, EC 4.1.1.28). Catalysed by aromatic-L-amino-acid/L-tryptophan decarboxylase: 113372212, 113372213.
  L-Phenylalanine => L-Tyrosine. Tetrahydrobiopterin + L-Phenylalanine + Oxygen <=> Dihydrobiopterin + L-Tyrosine + H2O (R01795, EC 1.14.16.1). Catalysed by phenylalanine-4-hydroxylase: 113368487, 113380850.

[Compounds on the reference map, across all species]
Pyruvate; Acetyl-CoA; Succinate; L-Phenylalanine; L-Tyrosine; Acetaldehyde; Succinyl-CoA; Fumarate; Phenylpyruvate; trans-Cinnamate; Benzoyl-CoA; Phenylacetyl-CoA; 2-Hydroxy-2,4-pentadienoate; Phenylacetaldehyde; 4-Hydroxyphenylacetate; 3-(2-Hydroxyphenyl)propanoate; trans-2-Hydroxycinnamate; alpha-Oxo-benzeneacetic acid; 3-Oxoadipyl-CoA; D-Phenylalanine; 2-Phenylacetamide; 2-Hydroxy-3-phenylpropenoate; N-Acetyl-L-phenylalanine; 4-Hydroxy-2-oxopentanoate; 3-(2,3-Dihydroxyphenyl)propanoate; Phenylacetylglutamine; 2-Hydroxy-6-oxonona-2,4-diene-1,9-dioate; Phenethylamine; 3-Hydroxyphenylacetate; Phenylacetylglycine; Phenyllactate; Phenylpropanoate; 2-Hydroxyphenylacetate; Phenylethyl alcohol; 2,6-Dihydroxyphenylacetate; Phenylacetic acid; 3-(3-Hydroxyphenyl)propanoic acid; cis-3-(Carboxy-ethyl)-3,5-cyclo-hexadiene-1,2-diol; trans-3-Hydroxycinnamate; cis-3-(3-Carboxyethenyl)-3,5-cyclohexadiene-1,2-diol; trans-2,3-Dihydroxycinnamate; 2-Hydroxy-6-ketononatrienedioate; 5-Carboxy-2-pentenoyl-CoA; (3S)-3-Hydroxyadipyl-CoA; Phenylglyoxylyl-CoA; 3-Oxo-5,6-dehydrosuberyl-CoA; 3-Oxo-5,6-dehydrosuberyl-CoA semialdehyde; 2-Oxepin-2(3H)-ylideneacetyl-CoA; 2-(1,2-Epoxy-1,2-dihydrophenyl)acetyl-CoA

Name of this pathway: Phenylalanine metabolism - Ctenocephalides felis (cat flea)
KEGG pathway cfel00360
Class: Metabolism > Amino acid metabolism

[Related pathways]
  Glycolysis / Gluconeogenesis; Citrate cycle (TCA cycle); Tyrosine metabolism; Phenylalanine, tyrosine and tryptophan biosynthesis
